Organism: Galdieria sulphuraria
Source: MapMan bin assignment (Mercator4 X4, Ensembl Plants 39)

Genes assigned to this bin (1):
- Gasu_15210 (F-type H+-transporting ATPase subunit d)

MapMan bin: Cellular respiration > oxidative phosphorylation > ATP synthase complex > membrane MF0 subcomplex > subunit d
Identifier: 2.4.6.1.4
Parent bin: Cellular respiration > oxidative phosphorylation > ATP synthase complex > membrane MF0 subcomplex
